IMP biosynthesis via de novo pathway in Alistipes indistinctus YIT 12060

Class: Purine metabolism. Proteins placed by automatic annotation (unreviewed entries).

Sub-pathway: IMP from 5-formamido-1-(5-phospho-D-ribosyl)imidazole-4-carboxamide
Step 1 of 1: IMP cyclohydrolase (EC 3.5.4.10); phosphoribosylaminoimidazolecarboxamide formyltransferase (EC 2.1.2.3). Genes: purH (HMPREF9450_01312, G5H9J7)
  IMP + H2O = 5-formamido-1-(5-phospho-D-ribosyl)imidazole-4-carboxamide [RHEA:18445]
  (6R)-10-formyltetrahydrofolate + 5-amino-1-(5-phospho-beta-D-ribosyl)imidazole-4-carboxamide = 5-formamido-1-(5-phospho-D-ribosyl)imidazole-4-carboxamide + (6S)-5,6,7,8-tetrahydrofolate [RHEA:22192]

Sub-pathway: N(1)-(5-phospho-D-ribosyl)glycinamide from 5-phospho-alpha-D-ribose 1-diphosphate
Step 1 of 2: amidophosphoribosyltransferase (EC 2.4.2.14). Genes: HMPREF9450_01238 (G5H8H8)
  5-phospho-beta-D-ribosylamine + L-glutamate + diphosphate = 5-phospho-alpha-D-ribose 1-diphosphate + L-glutamine + H2O [RHEA:14905]
Step 2 of 2: phosphoribosylamine--glycine ligase (EC 6.3.4.13). Genes: purD (HMPREF9450_00126, G5H5B6)
  5-phospho-beta-D-ribosylamine + glycine + ATP = N(1)-(5-phospho-beta-D-ribosyl)glycinamide + ADP + phosphate + H(+) [RHEA:17453]

Sub-pathway: N(2)-formyl-N(1)-(5-phospho-D-ribosyl)glycinamide from N(1)-(5-phospho-D-ribosyl)glycinamide (10-formyl THF route)
Step 1 of 1: phosphoribosylglycinamide formyltransferase 1 (EC 2.1.2.2). Genes: purN (HMPREF9450_00701, G5H7P8)
  N(1)-(5-phospho-beta-D-ribosyl)glycinamide + (6R)-10-formyltetrahydrofolate = N(2)-formyl-N(1)-(5-phospho-beta-D-ribosyl)glycinamide + (6S)-5,6,7,8-tetrahydrofolate + H(+) [RHEA:15053]

Sub-pathway: N(2)-formyl-N(1)-(5-phospho-D-ribosyl)glycinamide from N(1)-(5-phospho-D-ribosyl)glycinamide (formate route)
Step 1 of 1: phosphoribosylglycinamide formyltransferase 2 (EC 6.3.1.21). Genes: purT (HMPREF9450_01816, G5HB01)
  N(1)-(5-phospho-beta-D-ribosyl)glycinamide + formate + ATP = N(2)-formyl-N(1)-(5-phospho-beta-D-ribosyl)glycinamide + ADP + phosphate + H(+) [RHEA:24829]

Sub-pathway: 5-amino-1-(5-phospho-D-ribosyl)imidazole from N(2)-formyl-N(1)-(5-phospho-D-ribosyl)glycinamide
Step 1 of 2: phosphoribosylformylglycinamidine synthase (EC 6.3.5.3). Genes: purL (HMPREF9450_01192, G5H8D2)
  N(2)-formyl-N(1)-(5-phospho-beta-D-ribosyl)glycinamide + L-glutamine + ATP + H2O = 2-formamido-N(1)-(5-O-phospho-beta-D-ribosyl)acetamidine + L-glutamate + ADP + phosphate + H(+) [RHEA:17129]
Step 2 of 2: phosphoribosylformylglycinamidine cyclo-ligase (EC 6.3.3.1). Genes: HMPREF9450_01173 (G5H8B3)
  2-formamido-N(1)-(5-O-phospho-beta-D-ribosyl)acetamidine + ATP = 5-amino-1-(5-phospho-beta-D-ribosyl)imidazole + ADP + phosphate + H(+) [RHEA:23032]

Sub-pathway: 5-amino-1-(5-phospho-D-ribosyl)imidazole-4-carboxylate from 5-amino-1-(5-phospho-D-ribosyl)imidazole (N5-CAIR route)
Step 2 of 2: 5-(carboxyamino)imidazole ribonucleotide mutase (EC 5.4.99.18). Genes: purE (HMPREF9450_01863, G5HB48)
  5-carboxyamino-1-(5-phospho-D-ribosyl)imidazole + H(+) = 5-amino-1-(5-phospho-D-ribosyl)imidazole-4-carboxylate [RHEA:13193]

Sub-pathway: 5-amino-1-(5-phospho-D-ribosyl)imidazole-4-carboxamide from 5-amino-1-(5-phospho-D-ribosyl)imidazole-4-carboxylate
Step 1 of 2: phosphoribosylaminoimidazolesuccinocarboxamide synthase (EC 6.3.2.6). Genes: purC (HMPREF9450_01323, G5H9K8)
  5-amino-1-(5-phospho-D-ribosyl)imidazole-4-carboxylate + L-aspartate + ATP = (2S)-2-[5-amino-1-(5-phospho-beta-D-ribosyl)imidazole-4-carboxamido]succinate + ADP + phosphate + 2 H(+) [RHEA:22628]
Step 2 of 2: adenylosuccinate lyase (EC 4.3.2.2). Genes: HMPREF9450_00312 (G5H5V2)
  (2S)-2-[5-amino-1-(5-phospho-beta-D-ribosyl)imidazole-4-carboxamido]succinate = 5-amino-1-(5-phospho-beta-D-ribosyl)imidazole-4-carboxamide + fumarate [RHEA:23920]
  N(6)-(1,2-dicarboxyethyl)-AMP = fumarate + AMP [RHEA:16853]
